2-deoxy-D-ribose 1-phosphate degradation in Rathayibacter toxicus

Class: Carbohydrate degradation. Proteins placed by automatic annotation (unreviewed entries).

Sub-pathway: D-glyceraldehyde 3-phosphate and acetaldehyde from 2-deoxy-alpha-D-ribose 1-phosphate
Step 2 of 2: deoxyribose-phosphate aldolase (EC 4.1.2.4). Genes: deoC (VT73_02695, A0A0C5BFT7)
  2-deoxy-D-ribose 5-phosphate = D-glyceraldehyde 3-phosphate + acetaldehyde [RHEA:12821]
